Organism: Cryobacterium tepidiphilum. Proteins placed by automatic annotation (unreviewed entries).

Sub-pathway: D-xylulose 5-phosphate from L-arabinose (bacterial route)
Step 1 of 3: L-arabinose isomerase (EC 5.3.1.4). Genes: araA (EEJ31_08830, A0A3M8L9Q8)
  beta-L-arabinopyranose = L-ribulose [RHEA:14821]
Step 2 of 3: ribulokinase (EC 2.7.1.16). Genes: araB (EEJ31_08820, A0A3M8LCF9)
  L-ribulose + ATP = L-ribulose 5-phosphate + ADP + H(+) [RHEA:22072]
  D-ribulose + ATP = D-ribulose 5-phosphate + ADP + H(+) [RHEA:17601]

Pathway: L-arabinose degradation via L-ribulose (carbohydrate degradation) in Cryobacterium tepidiphilum.
